L-serine biosynthesis in Neoluteolibacter luteus

Class: Amino-acid biosynthesis. Proteins placed by automatic annotation (unreviewed entries).

Sub-pathway: L-serine from 3-phospho-D-glycerate
Step 1 of 3: phosphoglycerate dehydrogenase (EC 1.1.1.95); 2-oxoglutarate reductase (EC 1.1.1.399). Genes: HHL09_19770 (A0A858RNB9)
  (2R)-3-phosphoglycerate + NAD(+) = 3-phosphooxypyruvate + NADH + H(+) [RHEA:12641]
  (R)-2-hydroxyglutarate + NAD(+) = 2-oxoglutarate + NADH + H(+) [RHEA:49612]
